Cell cycle organisation > organelle division > mitochondrion and peroxisome division > peroxisomal fission factor (PEX11)
Selaginella moellendorffii, MapMan bin assignment (PLAZA 5.0)

Identifier: 13.6.2.5
Parent bin: Cell cycle organisation > organelle division > mitochondrion and peroxisome division

Genes assigned to this bin (3):
- SMO137G0166
- SMO271G0112
- SMO367G0712
